# RNA processing > pre-mRNA splicing > U12-type-intron-specific minor spliceosome > U11 small nuclear ribonucleoprotein particle (snRNP)

Organism: Oryza sativa Kitaake
Source: MapMan bin assignment (PLAZA 5.0)

RNA processing > pre-mRNA splicing > U12-type-intron-specific minor spliceosome > U11 small nuclear ribonucleoprotein particle (snRNP) > protein factor (U11-35K) (1):
- OsKitaake09g162900

RNA processing > pre-mRNA splicing > U12-type-intron-specific minor spliceosome > U11 small nuclear ribonucleoprotein particle (snRNP) > protein factor (U11-48K) (1):
- OsKitaake04g086300

RNA processing > pre-mRNA splicing > U12-type-intron-specific minor spliceosome > U11 small nuclear ribonucleoprotein particle (snRNP) > protein factor (U11-59K) (1):
- OsKitaake01g088900

Identifier: 16.2.4.1
Parent bin: RNA processing > pre-mRNA splicing > U12-type-intron-specific minor spliceosome
Child terms with annotated genes: RNA processing > pre-mRNA splicing > U12-type-intron-specific minor spliceosome > U11 small nuclear ribonucleoprotein particle (snRNP) > protein factor (U11-35K) (1); RNA processing > pre-mRNA splicing > U12-type-intron-specific minor spliceosome > U11 small nuclear ribonucleoprotein particle (snRNP) > protein factor (U11-48K) (1); RNA processing > pre-mRNA splicing > U12-type-intron-specific minor spliceosome > U11 small nuclear ribonucleoprotein particle (snRNP) > protein factor (U11-59K) (1)
